L-proline degradation into L-glutamate in Duganella alba

Class: Amino-acid degradation. Proteins placed by automatic annotation (unreviewed entries).

Sub-pathway: L-glutamate from L-proline
Step 2 of 2: L-glutamate gamma-semialdehyde dehydrogenase (EC 1.2.1.88); proline dehydrogenase (EC 1.5.5.2). Genes: putA (GJ697_04030, A0A6L5QBM1)
  L-glutamate 5-semialdehyde + NAD(+) + H2O = L-glutamate + NADH + 2 H(+) [RHEA:30235]
  L-proline + a quinone = (S)-1-pyrroline-5-carboxylate + a quinol + H(+) [RHEA:23784]
